Organism: Zostera marina
Source: MapMan bin assignment (PLAZA 5.0)

Genes assigned to this bin (1):
- Zosma06g24720

MapMan bin: Protein biosynthesis > translation initiation > Pre-Initiation Complex (PIC) module > eIF2 Met-tRNA binding factor activity > eIF2 Met-tRNA binding factor complex > component eIF2-alpha
Identifier: 17.4.1.2.1.1
Parent bin: Protein biosynthesis > translation initiation > Pre-Initiation Complex (PIC) module > eIF2 Met-tRNA binding factor activity > eIF2 Met-tRNA binding factor complex
